Organism: Homo sapiens
Evidence: text mining, prediction, high-throughput screens or automatic expansion of pathway diagrams; not curated as such by hand

Text-mined or predicted regulation:
DNMT1 (DNA (cytosine-5)-methyltransferase 1) induces transcription of [this gene product] [ExTRI; PMID 18586981]

Target: KIR2DL4
Identifier: Q99706
Protein name: Killer cell immunoglobulin-like receptor 2DL4